A KEGG organism pathway
Organism: Pseudomonas germanica (Prokaryotes > Bacteria > other Gammaproteobacteria > Pseudomonas)
Derived from the reference map by orthology, which does not show that the pathway is active here.
Only part of this genome's gene assignments is listed here.

Reactions:
  4-Maleylacetoacetate <=> 4-Fumarylacetoacetate (R03181, EC 5.2.1.2). Catalysed by maleylacetoacetate isomerase: maiA (J0G10_05810).
  4-Fumarylacetoacetate => Fumarate + Acetoacetate. Acetoacetate + Fumarate <=> 4-Fumarylacetoacetate + H2O (R01364, EC 3.7.1.2). Catalysed by fumarylacetoacetase: fahA (J0G10_05805).

Name of this pathway: Styrene degradation - Pseudomonas germanica
KEGG pathway pgf00643
Class: Metabolism > Xenobiotics biodegradation and metabolism
